Pathway: Cationic antimicrobial peptide (CAMP) resistance - Neptunomonas concharum
KEGG pathway ncu01503
Organism: Neptunomonas concharum (Prokaryotes > Bacteria > other Gammaproteobacteria > Neptunomonas)
Genes are placed on KEGG's reference pathway by orthology. The organism may not use every step.
Class: Human Diseases > Drug resistance: antimicrobial

Interactions and regulation (reference wiring, genes placed by orthology)
Key: -> activation, -| inhibition, => induced expression, =| repressed expression, --- binding, -+- dissociation, ..> indirect effect, -/- lost interaction, ... state change.
C18G peptide -> F0U83_01270 [phoQ]
F0U83_01270 [phoQ] -> F0U83_01265 [phoP]
F0U83_01130 [cpxR] => F0U83_13640 [amiABC]; F0U83_13440 [degP]; F0U83_16545 [dsbA]; F0U83_11520 [PPIA]
F0U83_09115 [acrA]/F0U83_11205 [acrA]/F0U83_13855 [acrA] --- F0U83_09110 [acrB]/F0U83_11210 [acrB]/F0U83_13860 [acrB]
the complex of F0U83_09115 [acrA]/F0U83_11205 [acrA]/F0U83_13855 [acrA] + F0U83_09110 [acrB]/F0U83_11210 [acrB]/F0U83_13860 [acrB] --- F0U83_11215 [tolC]
lpxA -> KDO2-lipid A

Genes
F0U83_01270: two-component sensor histidine kinase [K07637; EC 2.7.13.3]
F0U83_01265: response regulator transcription factor [K07660]
F0U83_01130: response regulator transcription factor [K07662]
F0U83_13640: AMIN domain-containing protein [K01448; EC 3.5.1.28]
F0U83_13440: DegQ family serine endoprotease [K04771; EC 3.4.21.107]
F0U83_16545: thiol:disulfide interchange protein DsbA/DsbL [K03673; EC 1.8.4.15]
F0U83_11520: peptidyl-prolyl cis-trans isomerase [K03767; EC 5.2.1.8]
F0U83_09115: efflux RND transporter periplasmic adaptor subunit [K03585]
F0U83_11205: efflux RND transporter periplasmic adaptor subunit [K03585]
F0U83_13855: efflux RND transporter periplasmic adaptor subunit [K03585]
F0U83_09110: efflux RND transporter permease subunit [K18138]
F0U83_11210: efflux RND transporter permease subunit [K18138]
F0U83_13860: efflux RND transporter permease subunit [K18138]
F0U83_11215: TolC family outer membrane protein [K12340]
lpxA (F0U83_02815): acyl-ACP--UDP-N-acetylglucosamine O-acyltransferase [K00677; EC 2.3.1.129]
